Folate metabolism in Photobacterium phosphoreum
Subsystem of Photobacterium_phosphoreum_MAG_01_testmultiplegenomes (TheMEMOLab/SalmonMicrobialGenomeAtlas_SMGA), a genome-scale metabolic model of Photobacterium phosphoreum. It holds 16 reactions and 12 genes.

- chorismate + L-glutamine => 4-amino-4-deoxychorismate + L-glutamate in the cytosol. 4-amino-4-deoxychorismate synthase (EC 2.6.1.85), encoded by Photobacterium_phosphoreum_MAG_01__testmultiplegenomes.RAST.CDS.218.
- ATP + Dihydropteroate + L-glutamate => ADP + 7,8-Dihydrofolate + H+ + phosphate in the cytosol. dihydrofolate synthase (EC 6.3.2.12, 6.3.2.17), encoded by Photobacterium_phosphoreum_MAG_01__testmultiplegenomes.RAST.CDS.614 and Photobacterium_phosphoreum_MAG_01__testmultiplegenomes.RAST.CDS.614.
- 7,8-Dihydrofolate + NADP+ <=> Folate + NADPH in the cytosol. dihydrofolate reductase, encoded by Photobacterium_phosphoreum_MAG_01__testmultiplegenomes.RAST.CDS.1111.
- 7,8-Dihydrofolate + H+ + NADPH <=> NADP+ + 5,6,7,8-Tetrahydrofolate in the cytosol. Dihydrofolate Reductase (EC 1.5.1.3), encoded by Photobacterium_phosphoreum_MAG_01__testmultiplegenomes.RAST.CDS.1111.
- ATP + Formate + 5,6,7,8-Tetrahydrofolate => 10-Formyltetrahydrofolate + ADP + phosphate in the cytosol. Formate-Tetrahydrofolate Ligase, encoded by Photobacterium_phosphoreum_MAG_01__testmultiplegenomes.RAST.CDS.1313.
- 10-Formyltetrahydrofolate + ATP + 4 L-glutamate => 10-formyltetrahydrofolate-[Glu](5) + ADP + 3 H2O + H+ + phosphate in the cytosol. Folylpolyglutamate Synthetase (10Fthf), encoded by Photobacterium_phosphoreum_MAG_01__testmultiplegenomes.RAST.CDS.614 and Photobacterium_phosphoreum_MAG_01__testmultiplegenomes.RAST.CDS.614.
- H2O + 5,10-Methenyltetrahydrofolate <=> 10-Formyltetrahydrofolate + H+ in the cytosol. Methenyltetrahydrofolate Cyclohydrolase (EC 1.5.1.15, 3.5.4.9), encoded by Photobacterium_phosphoreum_MAG_01__testmultiplegenomes.RAST.CDS.606.
- N2-Formyl-N1-(5-phospho-D-ribosyl)glycinamide + 2 H+ + 5,6,7,8-Tetrahydrofolate <=> N1-(5-Phospho-D-ribosyl)glycinamide + H2O + 5,10-Methenyltetrahydrofolate in the cytosol. rxn03005, encoded by Photobacterium_phosphoreum_MAG_01__testmultiplegenomes.RAST.CDS.640.
- 5-formyltetrahydrofolate(2-) + H+ <=> H2O + 5,10-Methenyltetrahydrofolate in the cytosol. aminomethyltransferase, encoded by Photobacterium_phosphoreum_MAG_01__testmultiplegenomes.RAST.CDS.741.
- 5,10-Methylenetetrahydrofolate + NADP+ <=> 5,10-Methenyltetrahydrofolate + NADPH in the cytosol. Methylenetetrahydrofolate Dehydrogenase (NADP) (EC 1.5.1.5), encoded by Photobacterium_phosphoreum_MAG_01__testmultiplegenomes.RAST.CDS.606.
- Dihydroneopterin => 2-Amino-4-hydroxy-6-hydroxymethyl-7,8-dihydropteridine + glycolaldehyde in the cytosol. dihydroneopterin aldolase, encoded by Photobacterium_phosphoreum_MAG_01__testmultiplegenomes.RAST.CDS.1078.
- 2-Amino-4-hydroxy-6-hydroxymethyl-7,8-dihydropteridine + 4-Aminobenzoate => Dihydropteroate + H2O in the cytosol. dihydropteroate synthase, encoded by Photobacterium_phosphoreum_MAG_01__testmultiplegenomes.RAST.CDS.1279 or (Photobacterium_phosphoreum_MAG_01__testmultiplegenomes.RAST.CDS.1022 or Photobacterium_phosphoreum_MAG_01__testmultiplegenomes.RAST.CDS.1077).
- 2-Amino-4-hydroxy-6-hydroxymethyl-7,8-dihydropteridine + ATP => 2-Amino-4-hydroxy-6-hydroxymethyl-7,8-dihydropteridine diphosphate + AMP + H+ in the cytosol. 2-amino-4-hydroxy-6-hydroxymethyldihydropteridine diphosphokinase, encoded by Photobacterium_phosphoreum_MAG_01__testmultiplegenomes.RAST.CDS.1022 or Photobacterium_phosphoreum_MAG_01__testmultiplegenomes.RAST.CDS.1077.
- 2-Amino-4-hydroxy-6-hydroxymethyl-7,8-dihydropteridine diphosphate + 4-Aminobenzoate => Dihydropteroate + Diphosphate in the cytosol. dihydropteroate synthase (EC 2.5.1.15), encoded by Photobacterium_phosphoreum_MAG_01__testmultiplegenomes.RAST.CDS.1279 or (Photobacterium_phosphoreum_MAG_01__testmultiplegenomes.RAST.CDS.1022 or Photobacterium_phosphoreum_MAG_01__testmultiplegenomes.RAST.CDS.1077).
- 5-formyltetrahydrofolate(2-) + ATP => ADP + 5,10-Methenyltetrahydrofolate + phosphate in the cytosol. 5-Formethyltetrahydrofolate Cyclo-Ligase (EC 6.3.3.2), encoded by Photobacterium_phosphoreum_MAG_01__testmultiplegenomes.RAST.CDS.335.
- 5-Methyltetrahydrofolate + NADP+ <=> 2 H+ + 5,10-Methylenetetrahydrofolate + NADPH in the cytosol. methylenetetrahydrofolate reductase NADPH2, no gene assigned.